Organism: Mus musculus
Source: Rat Genome Database disease ontology annotations (part 2 of 3)
Evidence codes: ISO sequence orthology

Genes annotated directly: ISO from ClinVar, continued:
Aptx, Aqp11, Aqr, Ar, Araf, Arap3, Arb2a, Arel1, Arf1, Arfgap1, Arfgap2, Arfgap3, Arfgef1, Arfgef2, Arfgef3, Arfip1, Arhgap1, Arhgap10, Arhgap18, Arhgap23, Arhgap26, Arhgap27, Arhgap29, Arhgap31, Arhgap32,
Arhgap35, Arhgap39, Arhgap4, Arhgap40, Arhgap42, Arhgap45, Arhgap9, Arhgdia, Arhgdib, Arhgef1, Arhgef10l, Arhgef11, Arhgef12, Arhgef15, Arhgef17, Arhgef18, Arhgef19, Arhgef2, Arhgef26, Arhgef28, Arhgef33, Arhgef38, Arhgef40, Arhgef7, Arid1a,
Arid1b, Arid3a, Arid3b, Arid4a, Arid4b, Arid5b, Arih1, Arih2, Arl10, Arl14ep, Arl3, Arl5a, Arl5b, Arl6ip1, Arl6ip6, Arl8b, Armc1, Armc3, Armc5, Armc6, Armc7, Armc9, Armcx1, Armcx2, Armcx4,
Armh1, Armh3, Armh4, Arnt, Arnt2, Arpc1a, Arpc1b, Arpc2, Arpc3, Arpp19, Arrb1, Arrdc1, Arrdc3, Arsb, Arsk, Art3, Arvcf, Asap1, Asap2, Asap3, Asb11, Asb2, Asb4, Asb6, Asb7,
Asb9, Ascc1, Ascc2, Ascc3, Asgr1, Asgr2, Ash1l, Ash2l, Asic3, Asic5, Asl, Asmt, Aspg, Asph, Asphd1, Asphd2, Aspscr1, Ass1, Aste1, Astn1, Atad2, Atad2b, Atad3a, Atad5, Atat1,
Atcay, Atf2, Atf6, Atf7ip2, Atg13, Atg16l1, Atg16l2, Atg2a, Atg2b, Atg3, Atg4a, Atg4b, Atg4c, Atg4d, Atg7, Atg9b, Atic, Atosa, Atp10a, Atp10d, Atp11a, Atp11b, Atp13a1, Atp13a2, Atp13a3,
Atp13a4, Atp13a5, Atp1a4, Atp1b1, Atp1b3, Atp1b4, Atp23, Atp2c2, Atp5f1b, Atp5f1c, Atp5mc2, Atp5mj, Atp5pb, Atp6ap1, Atp6v0a1, Atp6v0a2, Atp6v0b, Atp6v0e2, Atp6v1b2, Atp6v1c1, Atp6v1c2, Atp6v1e1, Atp6v1e2, Atp6v1h, Atp7a,
Atp8a1, Atp8a2, Atp8b2, Atp8b3, Atp8b4, Atp9a, Atp9b, Atpaf1, Atrn, Atrx, Atxn10, Atxn2, Atxn2l, Atxn3, Atxn7l1, Atxn7l2, Atxn7l3, AU021092, Auh, Aurka, Aurkaip1, Aurkb, Auts2, Aven, Avl9,
Avp, Avpi1, Awat2, Axdnd1, Axin1, Axin2, Axl, Azi2, Azin1, B020011L13Rik, B230217C12Rik, B2m, B3galnt1, B3gnt4, B4galnt1, B4galnt3, B4galnt4, B4galt1, Babam1, Babam2, Bace1, Bace2, Bach1, Bach2, Bag6,
Baiap2, Baiap2l2, Baiap3, Bak1, Banf1, Banp, Basp1, Bax, Baz1a, Baz1b, Baz2b, Bbof1, Bbs1, Bbs10, Bbs2, BC004004, BC005624, BC016579, BC028528, BC034090, Bcar1, Bcar3, Bcas1, Bcat2, Bckdk,
Bcl11b, Bcl2l11, Bcl3, Bclaf1, Bclaf3, Bcorl1, Bcr, Bdp1, Becn1, Begain, Bend3, Bet1l, Bex1, Bfar, Bfsp1, Bgn, Bicd1, Bicdl1, Bicra, Bid, Bik, Bin1, Bin3, Birc6, Birc7,
Bkgd, Blm, Blmh, Bloc1s2, Bltp1, Bltp2, Bltp3a, Bltp3b, Blvrb, Blzf1, Bmal1, Bmf, Bmp2, Bmp5, Bmpr1b, Bmpr2, Bnip1, Bnipl, Boc, Bod1, Bod1l, Bok, Bop1, Bora, Bphl,
Bpi, Bpifa1, Bpifa2, Bpifb1, Bpifb2, Bptf, Brd2, Brd3, Brd4, Brd7, Brd8, Brdt, Bri3, Bricd5, Brme1, Brms1, Brms1l, Brox, Brpf1, Brpf3, Brs3, Brsk1, Brwd1, Bsg, Bsn,
Bst1, Bst2, Btaf1, Btbd19, Btbd2, Btbd3, Btbd8, Btf3, Btk, Btnl1, Btrc, Bub1, Bub1b, Bub3, Bud13, Bud23, Bzw2, C1galt1, C1qbp, C1qtnf1, C1s1, C2, C2cd2l, C2cd3, C2cd5,
C3, C7, C87436, C8g, C9orf72, Ca12, Ca14, Ca2, Ca4, Cabin1, Cabp1, Cabyr, Cacfd1, Cachd1, Cacna1a, Cacna1b, Cacna1c, Cacna1d, Cacna1f, Cacna1g, Cacna1h, Cacna1s, Cacna2d2, Cacna2d3, Cacnb2,
Cacnb3, Cacng4, Cactin, Cacul1, Cadm1, Cadm2, Cadm4, Cadps2, Calb1, Calcoco2, Calhm2, Calml4, Caln1, Calr, Camk1d, Camk2b, Camkk1, Camkk2, Camkmt, Camp, Camsap1, Camsap2, Camsap3, Cand1, Cand2,
Canx, Cap1, Cap2, Capn1, Capn10, Capn13, Capn15, Capn2, Capn3, Capn5, Capn7, Capn8, Capn9, Caprin1, Caprin2, Caps2, Capstert, Capza1, Capza2, Capzb, Card10, Card11, Card14, Card9, Carm1,
Carmil1, Carmil2, Carmil3, Carnmt1, Cars1, Casc3, Casd1, Caskin1, Caskin2, Casp1, Casp2, Casp3, Casp9, Casq1, Casq2, Cast, Casz1, Catsperb, Catsperd, Catspere2, Cbfa2t2, Cbfb, Cbl, Cblb, Cblc,
Cbs, Cbx3, Cbx7, Cby1, Cby2, Cc2d1b, Ccar1, Ccdc102a, Ccdc106, Ccdc112, Ccdc12, Ccdc120, Ccdc122, Ccdc124, Ccdc125, Ccdc13, Ccdc14, Ccdc141, Ccdc146, Ccdc149, Ccdc154, Ccdc159, Ccdc163, Ccdc170, Ccdc171,
Ccdc172, Ccdc186, Ccdc27, Ccdc3, Ccdc40, Ccdc51, Ccdc6, Ccdc61, Ccdc62, Ccdc66, Ccdc77, Ccdc7a, Ccdc82, Ccdc83, Ccdc85a, Ccdc88a, Ccdc88b, Ccdc9, Ccdc93, Ccdc9b, Cchcr1, Ccn4, Ccna2, Ccnb1, Ccnb2,
Ccndbp1, Ccnf, Ccng1, Ccng2, Ccnl1, Ccnl2, Ccnq, Ccnt2, Cct2, Cct3, Cct4, Cct6a, Cct6b, Cct7, Cct8, Cd101, Cd109, Cd151, Cd163, Cd164, Cd19, Cd1d1, Cd2, Cd22, Cd226,
Cd244a, Cd276, Cd2ap, Cd2bp2, Cd300c, Cd33, Cd36, Cd40lg, Cd44, Cd46, Cd47, Cd6, Cd72, Cd79a, Cd80, Cd86, Cd99, Cda, Cdadc1, Cdc123, Cdc14a, Cdc14b, Cdc16, Cdc23, Cdc26,
Cdc27, Cdc37, Cdc37l1, Cdc42bpa, Cdc42bpb, Cdc42bpg, Cdc42ep1, Cdc45, Cdc50a, Cdc5l, Cdc6, Cdc73, Cdca2, Cdca3, Cdca7, Cdca8, Cdcp1, Cdh10, Cdh13, Cdh17, Cdh19, Cdh20, Cdh24, Cdh3, Cdh4,
Cdh7, Cdhr2, Cdhr3, Cdk1, Cdk11b, Cdk12, Cdk15, Cdk16, Cdk17, Cdk18, Cdk19, Cdk2, Cdk2ap1, Cdk5, Cdk5rap1, Cdk5rap2, Cdk5rap3, Cdk7, Cdk8, Cdkal1, Cdkl2, Cdkl4, Cdkn1b, Cdon, Cdr2l,
Cds1, Cds2, Cdyl, Cdyl2, Ceacam19, Cebpe, Cecr2, Cela1, Celf1, Celf2, Celf5, Celsr1, Celsr2, Celsr3, Cemip2, Cenpa, Cenpc1, Cenpe, Cenpf, Cenpi, Cenpk, Cenpl, Cenpp, Cenpx, Cep120,
Cep131, Cep162, Cep170, Cep170b, Cep19, Cep192, Cep20, Cep295, Cep350, Cep41, Cep43, Cep55, Cep57, Cep57l1, Cep68, Cep70, Cep72, Cep89, Cep95, Cept1, Cercam, Cerk, Cers2, Cers5, Cetn2,
Cetn3, Cfap126, Cfap144, Cfap20, Cfap221, Cfap263, Cfap36, Cfap43, Cfap45, Cfap46, Cfap47, Cfap52, Cfap53, Cfap57, Cfap61, Cfap70, Cfap73, Cfap74, Cfap92, Cfdp1, Cfl1, Cgas, Cggbp1, Cgnl1, Cgref1,
Cgrrf1, Chac1, Chadl, Chaf1a, Chaf1b, Chchd2l2, Chchd4, Chchd6, Chchd7, Chd1, Chd2, Chd4, Chd6, Chd8, Chd9, Chdh, Cherp, Chfr, Chi3l1, Chit1, Chka, Chlsn, Chm, Chmp1a, Chmp2a,
Chmp6, Chmp7, Chn2, Chodl, Chordc1, Chpt1, Chrd, Chrdl1, Chrdl2, Chrna6, Chrnb1, Chrne, Chst1, Chst10, Chst11, Chst5, Chsy3, Chtf18, Chtop, Chuk, Ciao3, Ciapin1, Cibar2, Cidea, Cilk1,
Cilp2, Cimap2, Cimap3, Cimip2c, Cinp, Cirbp, Cirsr, Cit, Cited2, Ciz1, Ckap5, Clasp2, Clasrp, Clcn1, Clcn2, Clcn3, Clcn5, Clcn6, Clcnka, Cldn10, Clec12a, Clec16a, Clec18a, Clec2h, Clec4b1,
Clec4f, Clec5a, Clgn, Clhc1, Clic1, Clic4, Clic6, Clip1, Clip4, Clk3, Clmb, Clmn, Cln3, Clnk, Clptm1, Clptm1l, Clspn, Clstn1, Clstn2, Clstn3, Cltc, Cluh, Cma1, Cmc2, Cmc4,
Cmip, Cmpk1, Cmss1, Cmtr1, Cmya5, Cnbp, Cndp2, Cnep1r1, Cnga4, Cngb1, Cnih1, Cnih4, Cnksr1, Cnksr2, Cnn2, Cnnm1, Cnnm3, Cnot1, Cnot10, Cnot12, Cnot3, Cnot6l, Cnot7, Cnot8, Cntln,
Cntn3, Cntnap1, Cntrl, Cntrob, Coa6, Coa8, Coasy, Cobl, Cobll1, Cog2, Cog3, Cog4, Cog5, Cog7, Cog8, Coil, Col11a1, Col14a1, Col15a1, Col16a1, Col17a1, Col18a1, Col20a1, Col22a1, Col24a1,
Col25a1, Col26a1, Col28a1, Col3a1, Col4a5, Col5a1, Col5a2, Col5a3, Col6a1, Colec11, Colgalt1, Colgalt2, Colq, Commd4, Commd5, Commd9, Comp, Cop1, Copa, Copb2, Cope, Copg1, Copg2, Cops3, Cops4,
Cops5, Cops7b, Cops8, Copz1, Coq10a, Coq10b, Coq2, Coq6, Coro1c, Coro6, Cotl1, Cox10, Cox15, Cox18, Cox5b, Cox6b1, Cox6c, Cox7a2, Coxfa4l3, Cp, Cpa4, Cpa5, Cpap, Cpeb3, Cpeb4,
Cpne1, Cpne3, Cpne4, Cpne5, Cpne7, Cpne8, Cpne9, Cpox, Cpped1, Cps1, Cpsf1, Cpsf2, Cpsf3, Cpsf4l, Cpsf6, Cpt1a, Cptp, Cpvl, Cpxm2, Cr1l, Cr2, Crabp1, Cracd, Cracdl, Cracr2b,
Crat, Crb2, Crb3, Creb3, Creb3l1, Creb3l2, Creb3l4, Creb5, Crebbp, Crebrf, Creld2, Crem, Crhr2, Crip2, Crip3, Crisp4, Crispld1, Crispld2, Crlf3, Crls1, Crocc, Crot, Crtac1, Crtam, Crtc1,
Crtc2, Crybg1, Crybg2, Crybg3, Crygn, Cryl1, Cryz, Cryzl1, Csad, Cse1l, Csf1, Csf2ra, Csf3r, Csk, Csmd1, Csmd2, Csmd3, Csnk1a1, Csnk1g1, Csnk2a1, Csnk2a2, Cspg4, Cspg5, Cspp1, Csrp2,
Cst7, Cstf2, Cstpp1, Ctbp1, Ctc1, Ctcf, Ctcfl, Ctdsp1, Cthrc1, Ctnnal1, Ctnnb1, Ctnnbl1, Ctnnd2, Ctps2, Ctr9, Ctsc, Ctsl, Ctsw, Ctsz, Cttn, Cttnbp2, Cttnbp2nl, Ctu2, Cubn, Cul1,
Cul2, Cul4a, Cul4b, Cul7, Cul9, Cutc, Cux1, Cux2, Cwc15, Cwc22, Cwc27, Cwf19l2, Cwh43, Cxadr, Cxcl1, Cxcl12, Cxcl14, Cxcl3, Cxxc1, Cyb561, Cyb561d1, Cyb5d2, Cyb5r1, Cybb, Cyc1,
Cycs, Cyfip1, Cyfip2, Cyp11a1, Cyp26a1, Cyp27a1, Cyp2a4, Cyp2a5, Cyp2c29, Cyp2j9, Cyp2s1, Cyp39a1, Cyp4b1, Cyp4f14, Cyp4f39, Cyp51, Cyren, Cyria, Cyrib, Cysltr1, Cyth2, D130043K22Rik, D3Ertd751e, D630003M21Rik, D630045J12Rik,
D7Ertd443e, D930020B18Rik, Daam1, Dach1, Dach2, Dad1, Dagla, Dalrd3, Dand5, Dapk1, Dapk2, Dapp1, Dars1, Dazap1, Dbi, Dbn1, Dbnl, Dcaf11, Dcaf12l1, Dcaf13, Dcaf15, Dcaf6, Dcaf8, Dcakd, Dcdc2a,
Dcdc5, Dck, Dclk2, Dcp1a, Dcp2, Dcph1, Dcps, Dcst1, Dct, Dctn5, Dctn6, Dcun1d2, Dcun1d4, Dcx, Ddah2, Ddb1, Ddhd2, Ddias, Ddit4l, Ddr1, Ddx1, Ddx10, Ddx17, Ddx18, Ddx19b,
Ddx20, Ddx21, Ddx24, Ddx27, Ddx31, Ddx39a, Ddx3x, Ddx41, Ddx42, Ddx43, Ddx46, Ddx47, Ddx5, Ddx50, Ddx51, Ddx52, Ddx54, Ddx56, Ddx59, Ddx60, Deaf1, Decr1, Def6, Def8, Defb1,
Dek, Dennd11, Dennd1a, Dennd1b, Dennd2b, Dennd2d, Dennd3, Dennd4a, Dennd4b, Dennd4c, Dennd5b, Denr, Depdc1b, Dera, Derl1, Derl2, Des, Deup1, Dffb, Dgat2, Dgcr2, Dgcr8, Dgkb, Dgkd, Dgkg,
Dgkh, Dgki, Dgkq, Dgkz, Dglucy, Dguok, Dhdds, Dhfr, Dhrs13, Dhrs2, Dhrsx, Dhtkd1, Dhx30, Dhx34, Dhx36, Dhx37, Dhx38, Dhx40, Dhx57, Dhx58, Dhx8, Dhx9, Diablo, Diaph3, Dido1,
Dimt1, Dip2a, Dip2b, Dip2c, Dipk1b, Disp2, Disp3, Dkc1, Dkkl1, Dlec1, Dlg1, Dlg3, Dlg4, Dlg5, Dlgap4, Dlgap5, Dll4, Dlst, Dmap1, Dmd, Dmgdh, Dmkn, Dmpk, Dmrt3, Dmwd,
Dmxl1, Dmxl2, Dnaaf1, Dnaaf10, Dnaaf11, Dnaaf19, Dnaaf5, Dnaaf8, Dnaaf9, Dnah1, Dnah10, Dnah11, Dnah12, Dnah14, Dnah17, Dnah2, Dnah3, Dnah5, Dnah6, Dnah7b, Dnah8, Dnai7, Dnaja2, Dnaja3, Dnaja4,
Dnajb1, Dnajb12, Dnajb13, Dnajc1, Dnajc10, Dnajc11, Dnajc15, Dnajc16, Dnajc17, Dnajc18, Dnajc21, Dnajc22, Dnajc4, Dnajc5g, Dnajc7, Dnajc8, Dnal4, Dnase1l1, Dnhd1, Dnlz, Dnmt3a, Dnmt3l, Dnpep, Dnttip1, Dock1,
Dock10, Dock11, Dock2, Dock3, Dock4, Dock5, Dock6, Dock8, Dock9, Dok1, Dok2, Dok3, Dolpp1, Donson, Dop1a, Dop1b, Dot1l, Dph2, Dph6, Dph7, Dpm3, Dpp10, Dpp3, Dpp4, Dpp7,
Dpp8, Dpp9, Dpy19l1, Dpy19l2, Dpy19l3, Dpy19l4, Dpysl4, Dqx1, Dr1, Dram1, Dram2, Draxin, Drc11, Drc2, Drc3, Drc7, Drg1, Drosha, Dsc3, Dsg3, Dsn1, Dst, Dstn, Dstyk, Dtl,
Dtnb, Dtnbp1, Dtx1, Dtx3, Duox1, Dus1l, Dusp1, Dusp12, Dusp15, Dusp19, Dusp22, Dusp4, Dvl3, Dync1h1, Dync1i1, Dync1i2, Dync2h1, Dync2i1, Dync2li1, Dynll1, Dynll2, Dynlt3, Dyrk1a, Dyrk1b, Dzank1,
Dzip1, Dzip3, E2f1, E2f5, E2f6, E4f1, Eapp, Ebag9, Ebi3, Ebna1bp2, Ebp, Ecd, Ech1, Echs1, Eci1, Ecpas, Ecsit, Ect2, Ect2l, Eda, Edc4, Edem1, Edem3, Edf1, Ednra,
Eef1a2, Eef1akmt3, Eef1d, Eef1g, Eef2k, Eef2kmt, Eeig2, Eepd1, Efcab5, Efcc1, Efemp1, Efemp2, Efhc2, Efl1, Efna1, Efna5, Efnb3, Efr3a, Eftud2, Egf, Egfl7, Egflam, Egr1, Ehd3, Ehmt1,
Eif1b, Eif2ak1, Eif2ak2, Eif2ak4, Eif2b1, Eif2b2, Eif2b5, Eif2d, Eif2s3x, Eif3a, Eif3b, Eif3i, Eif3k, Eif3l, Eif4a2, Eif4a3, Eif4b, Eif4e2, Eif4enif1, Eif4g2, Eif4g3, Eif5a, Eif5a2, Eif5b, Eif6,
Eipr1, Elac2, Elapor1, Elapor2, Elavl2, Elavl3, Ell, Elmo2, Eloc, Elovl1, Elovl5, Elp1, Elp2, Elp6, Emc10, Emc2, Emc3, Emc4, Emc9, Emcn, Eme1, Emg1, Emid1, Emilin1, Emilin2,
Emilin3, Eml2, Eml4, Eml6, Emsy, Enc1, Eno1, Eno3, Enpep, Ensa, Entpd2, Entpd4, Entpd5, Entpd6, Entpd7, Entpd8, Entrep1, Entrep3, Eny2, Eola1, Ep400, Epb41, Epb41l3, Epb41l4a, Epb41l4b,
Epb41l5, Epc1, Epg5, Epha1, Epha10, Epha2, Epha7, Epha8, Ephb1, Ephb3, Ephb6, Ephx2, Ephx3, Epn1, Epn2, Epn3, Epor, Eprs1, Eps15, Eps15l1, Eps8l1, Epsti1, Eral1, Erap1, Erbb3,
Erbin, Erc1, Ercc1, Ercc6, Ercc6l2, Ercc8, Erg, Erg28, Ergic2, Ergic3, Erh, Eri1, Eri2, Eri3, Erich1, Erich3, Erlin1, Ermp1, Ern1, Ero1a, Ero1b, Erp44, Errfi1, Esco1, Esf1,
Espl1, Esrp1, Ess2, Esyt1, Esyt2, Esyt3, Etf1, Etfbkmt, Etfdh, Etfrf1, Etl4, Etnk2, Etv1, Etv3l, Etv4, Etv5, Etv6, Evc, Evi5, Evpl, Exd1, Exoc1, Exoc2, Exoc3l2, Exoc4,
Exoc5, Exoc6, Exoc6b, Exog, Exosc10, Exosc2, Exosc9, Extl1, Extl3, Eya4, Ezh2, F10, F11r, F13a1, F2r, F3, F5, Fa2h, Faap20, Faap24, Fads1, Faf1, Faf2, Faim, Fam114a2,
Fam117a, Fam120b, Fam131a, Fam135a, Fam135b, Fam13a, Fam13b, Fam161a, Fam162b, Fam169a, Fam170a, Fam171b, Fam174b, Fam174c, Fam184a, Fam186a, Fam193a, Fam193b, Fam204a, Fam222a, Fam227b, Fam234a, Fam241b, Fam32a, Fam3a,
Fam50a, Fam53a, Fam81a, Fam81b, Fam91a1, Fam98c, Fanca, Fance, Fancl, Fank1, Far1, Farp1, Farp2, Fars2, Farsb, Fasn, Fastk, Fastkd1, Fat3, Fat4, Fate1, Fbf1, Fbh1, Fbl, Fblim1,
Fbln1, Fbn2, Fbrsl1, Fbxl13, Fbxl15, Fbxl17, Fbxl19, Fbxl2, Fbxl20, Fbxo11, Fbxo15, Fbxo16, Fbxo17, Fbxo2, Fbxo21, Fbxo22, Fbxo25, Fbxo3, Fbxo31, Fbxo33, Fbxo38, Fbxo39, Fbxo4, Fbxo46, Fbxo5,
Fbxo6, Fbxo8, Fbxw10, Fbxw11, Fbxw5, Fbxw7, Fbxw8, Fcer1g, Fcf1, Fcgbp, Fcgr4, Fcho1, Fcho2, Fchsd1, Fchsd2, Fcna, Fcrl5, Fcsk, Fdcsp, Fdft1, Fdps, Fen1, Fer, Fermt2, Fermt3,
Fez2, Fgd1, Fgd3, Fgd5, Fgf18, Fgf8, Fgfr1, Fgfr2, Fgfr3, Fgfr4, Fhad1, Fhip1a, Fhip1b, Fhip2a, Fhip2b, Fhod1, Fhod3, Fig4, Figla, Firrm, Fiz1, Fkbp10, Fkbp15, Fkbp1b, Fkbp3,
Fkbp5, Fkbp7, Flacc1, Fli1, Flii, Flna, Flt1, Flt3, Flt4, Flvcr1, Flywch1, Fmn1, Fmn2, Fmnl1, Fmo3, Fmo4, Fmo5, Fmr1, Fn3krp, Fnbp1, Fnbp1l, Fnbp4, Fndc1, Fndc3a, Folh1,
Folr2, Fos, Foxa1, Foxj3, Foxk1, Foxk2, Foxn4, Foxp1, Foxp2, Foxp3, Fpgs, Frem1, Frg1, Frk, Frmd3, Frmd8, Frmpd2, Frrs1, Frs3, Fry, Fryl, Fscn3, Fsd1l, Fsip1, Fstl4,
Ftcd, Ftl1, Ftsj1, Ftsj3, Fubp3, Fuca1, Fundc2, Furin, Fut7, Fuz, Fxn, Fxr2, Fxyd3, Fyb1, Fyb2, Fyco1, Fyn, Fyttd1, Fzd10os, Fzd3, Fzd6, Fzr1, G2e3, G3bp1, G3bp2,
Gaa, Gabarap, Gabarapl1, Gabarapl2, Gabbr1, Gabpa, Gabpb2, Gabrr3, Gad2, Gadd45a, Gak, Gal3st4, Gale, Galm, Galns, Galnt1, Galnt11, Galnt14, Galnt17, Galnt2, Galnt9, Galntl6, Ganab, Ganc, Gap43,
Gapdh, Gapdhs, Gapvd1, Garin1b, Garnl3, Garre1, Gars1, Gart, Gas2l3, Gas6, Gas7, Gask1a, Gask1b, Gata6, Gatad2b, Gatb, Gbf1, Gbp2b, Gbp5, Gcat, Gcc2, Gcfc2, Gcn1, Gcnt3, Gdap1,
Gdi1, Gdpd1, Gdpd3, Gdpd5, Gem, Gemin5, Gemin6, Gen1, Get4, Gfer, Gfi1, Gfm2, Gfpt1, Gfpt2, Gfra1, Gfra3, Gga1, Gga2, Gga3, Ggct, Ggcx, Ghitm, Gid4, Gigyf1, Gimap6,
Ginm1, Gins1, Gins2, Gipc1, Gipr, Git2, Gja5, Gk, Gkap1, Glb1, Glb1l2, Gldn, Glg1, Gli1, Glis1, Glis2, Glis3, Glmp, Glod4, Glp1r, Glra3, Glrx, Glt8d1, Glt8d2, Glud1,
Glyatl3, Glyctk, Glyr1, Gm13377, Gm13754, Gm19324, Gm19965, Gm29788, Gm29797, Gm32168, Gm32766, Gm34066, Gm35938, Gm39501, Gm57858, Gm973, Gmcl1, Gmds, Gmeb1, Gmnn, Gmpr, Gmpr2, Gmps, Gna14, Gna15,
Gnaq, Gnas, Gnb4, Gne, Gng2, Gnl1, Gnl2, Gnl3, Gnl3l, Gnpnat1, Gnptab, Gnptg, Gnrh1, Gns, Golga1, Golga2, Golga3, Golga4, Golgb1, Golm1, Golm2, Golt1a, Golt1b, Gon4l, Gosr1,
Gp2, Gpaa1, Gpatch1, Gpatch2l, Gpatch3, Gpatch4, Gpbp1, Gpbp1l1, Gpc1, Gpc4, Gpc6, Gpcpd1, Gpi1, Gpkow, Gpld1, Gpm6a, Gpnmb, Gpr107, Gpr108, Gpr132, Gpr143, Gpr157, Gpr161, Gpr35, Gpr37,
Gpr63, Gprasp3, Gprc5b, Gps1, Gps2, Gpt, Gpx1, Gramd1a, Gramd1b, Gramd1c, Gramd2b, Gramd4, Grb14, Grcc10, Greb1, Grhl1, Grhl2, Gria3, Grik1, Grik5, Gripap1, Grk3, Grk4, Grk5, Grk6,
Grm2, Grm3, Grm5, Grm8, Grn, Grsf1, Grwd1, Gsap, Gsdmc2, Gse1, Gsk3a, Gstm5, Gsto2, Gstp1, Gstt1, Gstz1, Gtf2a2, Gtf2b, Gtf2e1, Gtf2e2, Gtf2h1, Gtf2h3, Gtf2h4, Gtf2ird1, Gtf3a,
Gtf3c1, Gtf3c2, Gtf3c3, Gtf3c6, Gtpbp1, Gtpbp10, Gtpbp3, Gtpbp4, Gtpbp8, Guca1b, Gucy1a1, Gucy1b1, Gucy2c, Guk1, Gulp1, Gyg1, Gys1, Gzme, H13, H2-Ab1, H2-DMb1, H2-Eb1, H2-M2, H2-Pa, H2-Q1,
H2az1, H2az2, H6pd, Hacd3, Hace1, Hacl1, Hacl2, Hagh, Hal, Hapln3, Hars2, Haus1, Haus2, Haus5, Haus6, Haus7, Haus8, Havcr1, Hbp1, Hbs1l, Hc, Hcfc1r1, Hcfc2, Hck, Hcls1,
Hcn2, Hcn3, Hcrtr1, Hdac1, Hdac10, Hdac11, Hdac3, Hdac4, Hdac5, Hdac6, Hdac7, Hdac9, Hdc, Hdgfl2, Hdgfl3, Hdlbp, Hdx, Heatr1, Heatr5a, Heatr5b, Heatr6, Hectd1, Hectd4, Helq, Helz,
Helz2, Hemk2, Heph, Herc2, Herc3, Herpud1, Hexb, Hexd, Hgfac, Hgh1, Hgsnat, Hhat, Hhip, Hhipl1, Hibadh, Hibch, Hid1, Hif1an, Higd1a, Hint1, Hint3, Hip1, Hip1r, Hipk2, Hipk3,
Hipk4, Hira, Hirip3, Hivep2, Hjurp, Hk2, Hlf, Hltf, Hmbox1, Hmbs, Hmcn1, Hmg20a, Hmga1, Hmgb1, Hmgcs2, Hmgn3, Hmgn5, Hmgxb3, Hmox2, Hnrnpa2b1, Hnrnpa3, Hnrnpab, Hnrnpc, Hnrnpm, Hnrnpr,
Hnrnpu, Hnrnpul1, Homer2, Homez, Hook1, Hook2, Hook3, Hormad1, Hotair, Hoxa3, Hoxc12, Hoxc8, Hoxd9, Hp1bp3, Hps3, Hps4, Hps5, Hpx, Hr, Hrc, Hrg, Hrk, Hrob, Hs2st1, Hs3st1,
Hscb, Hsd17b11, Hsd17b12, Hsd17b14, Hsd17b2, Hsd17b4, Hsd17b6, Hsd17b7, Hsd3b7, Hsdl2, Hsf2, Hsh2d, Hsp90aa1, Hsp90b1, Hspa12a, Hspa4, Hspa5, Hspa8, Hspa9, Hspd1, Hsph1, Htatip2, Htra4, Htt, Hydin,
Hykk, Hyou1, Iah1, Iars1, Iars2, Iba57, Ibsp, Ibtk, Ica1l, Icam1, Icam2, Icam5, Ice1, Ice2, Icosl, Id1, Id4, Ide, Idh2, Idh3a, Idh3g, Ido2, Idua, Iffo1, Ifi27l2a,
Ifi44l, Ifih1, Ifitm3, Ifnar1, Ifngr2, Ifnlr1, Ifrd1, Ift122, Ift20, Ift25, Ift46, Ift52, Ift56, Ift57, Ift74, Ift81, Ift88, Iftap, Igdcc3, Igdcc4, Igf1r, Igf2bp2, Igf2bp3, Igf2r, Igfbp3,
Igfbp5, Igfn1, Igsf1, Igsf3, Igsf8, Igsf9, Ik, Ikbke, Ikzf1, Ikzf2, Ikzf5, Il10, Il11ra1, Il12rb2, Il13ra1, Il15ra, Il16, Il17rd, Il18bp, Il1a, Il1r1, Il1r2, Il1rl2, Il1rn, Il2ra,
Il31ra, Il33, Il34, Il3ra, Il4ra, Il6st, Il7r, Il9r, Ilf3, Ilkap, Immt, Imp4, Impa1, Impa2, Impact, Impdh2, Incenp, Ing4, Ino80, Ino80c, Inpp4a, Inpp4b, Inpp5a, Inpp5b, Inppl1,
Insig2, Insl6, Insr, Ints1, Ints10, Ints11, Ints13, Ints2, Ints3, Ints4, Ints6l, Ints7, Ints8, Ints9, Intu, Ip6k2, Ipo11, Ipo5, Ipo7, Ipo9, Iqcb1, Iqce, Iqcg, Iqch, Iqgap1,
Iqgap2, Iqgap3, Iqsec1, Irak1, Irak4, Ireb2, Irf2, Irf3, Irf4, Irf5, Irf9, Irx1, Itga11, Itga2, Itga3, Itga8, Itga9, Itgad, Itgae, Itgam, Itgav, Itgax, Itgb1bp1, Itgb2, Itgb4,
Itgb6, Itgb8, Itgbl1, Itih2, Itih6, Itm2b, Itm2c, Itpa, Itpk1, Itpkc, Itpr2, Itpr3, Itprid2, Itsn1, Iws1, Iyd, Izumo4, Jag1, Jak1, Jak3, Jakmip1, Jakmip3, Jam2, Jarid2, Jcad,
Jdp2, Jhy, Jmjd1c, Jmjd8, Jpt1, Jpt2, Jrk, Jtb, Jup, Kalrn, Kank2, Kank4, Kansl1l, Kansl3, Kat14, Kat2a, Kat2b, Kat7, Kat8, Katna1, Katnal2, Katnb1, Kcnab1, Kcnc2, Kcne3,
Kcnh2, Kcnip3, Kcnk10, Kcnk6, Kcnmb3, Kcnq3, Kcns3, Kcp, Kctd13, Kctd17, Kctd18, Kctd3, Kctd5, Kdelr1, Kdelr3, Kdm1a, Kdm2a, Kdm2b, Kdm3a, Kdm3b, Kdm4a, Kdm4c, Kdm5a, Kdm5c, Kdm6a,
Kdr, Khdc4, Khdrbs1, Khdrbs3, Khk, Khnyn, Khsrp, Kif11, Kif12, Kif13a, Kif13b, Kif14, Kif15, Kif16b, Kif17, Kif18b, Kif1a, Kif1b, Kif20a, Kif20b, Kif21a, Kif23, Kif26b, Kif27, Kif2a,
Kif2c, Kif3a, Kif3c, Kif4, Kif5b, Kif7, Kif9, Kifap3, Kifbp, Kifc1, Kifc2, Kifc3, Kin, Kiss1r, Kit, Kiz, Klc1, Klc3, Klf12, Klf16, Klf17, Klf3, Klf4, Klf8, Klhdc10,
Klhdc2, Klhdc3, Klhdc4, Klhl17, Klhl18, Klhl2, Klhl20, Klhl24, Klhl26, Klhl38, Klhl4, Klhl5, Klhl8, Klk5, Klk6, Klrb1a, Klrc1, Klrd1, Klrg1, Kmo, Kmt2c, Kmt2e, Kmt5c, Knop1, Kntc1,
Kpna2, Kpna3, Kpna4, Kpna6, Kpnb1, Krabd5, Kremen1, Kri1, Krr1, Krt17, Krt18, Krt19, Krt23, Krt7, Krt75, Krt77, Ksr2, Ktn1, Kxd1, Kyat3, L3mbtl1, L3mbtl2, L3mbtl4, Lad1, Lama1,
Lama3, Lamb1, Lamb2, Lamb3, Lamc1, Lamc2, Lamc3, Lamp2, Lamp5, Lancl2, Lap3, Laptm4a, Laptm4b, Large1, Large2, Larp1, Larp1b, Larp4b, Larp7, Lars2, Las1l, Lasp1, Lats1, Layn, Lbhd1,
Lbr, Lclat1, Lcn2, Lcn6, Lcp1, Ldah, Ldhd, Ldlrad1, Ldlrad3, Ldlrap1, Lef1, Lefty2, Lekr1, Lemd2, Leng1, Leng8, Leo1, Lepr, Leprotl1, Letm1, Lgals12, Lgals3, Lgals3bp, Lgals8, Lgals9,
Lgalsl, Lgi1, Lgmn, Lgr5, Lhfpl6, Lhx6, Lhx9, Lifr, Lig1, Lig3, Lilrb4b, Limch1, Limk1, Limk2, Lin37, Lin7b, Lin9, Lingo2, Liph, Lipi, Lipk, Lipn, Lipt2, Llgl1, Llgl2,
Lman2, Lmbr1, Lmbr1l, Lmcd1, Lmf1, Lmf2, Lmna, Lmnb1, Lmntd2, Lmo7, Lmtk2, Lmtk3, Lnpep, Lnpk, Lonrf2, Loxl1, Loxl4, Lpcat1, Lpcat2, Lpin2, Lpin3, Lpp, Lrch1, Lrch4, Lrig1,
Lrig2, Lrig3, Lrmda, Lrp1b, Lrp2, Lrp3, Lrp5, Lrrc1, Lrrc15, Lrrc23, Lrrc27, Lrrc28, Lrrc32, Lrrc34, Lrrc36, Lrrc37, Lrrc39, Lrrc40, Lrrc42, Lrrc43, Lrrc45, Lrrc46, Lrrc49, Lrrc57, Lrrc73,
Lrrc74b, Lrrc8c, Lrrfip1, Lrrfip2, Lrrk1, Lrrk2, Lrrn2, Lrsam1, Lsg1, Lsm1, Lsm2, Lsm3, Lsm5, Lsp1, Lsr, Lss, Lta, Lta4h, Ltbp3, Ltbp4, Ltc4s, Ltf, Ltk, Ltv1, Luc7l,
Luzp2, Lvrn, Ly6e, Ly6k, Ly86, Ly9, Lyar, Lyn, Lypd2, Lypd3, Lypd5, Lypd6b, Lyplal1, Lyrm1, Lysmd3, Lyst, Lzts1, Lzts3, M1ap, Macf1, Maco1, Macrod1, Macroh2a2, Mad1l1, Mad2l2,
Madcam1, Maged1, Magi1, Magi2, Magi3, Magix, Magt1, Mamdc4, Man1b1, Man1c1, Man2a2, Man2c1, Mansc4, Map1b, Map1s, Map2, Map2k1, Map2k2, Map2k4, Map2k5, Map2k7, Map3k1, Map3k11, Map3k12, Map3k2,
Map3k4, Map3k8, Map3k9, Map4k1, Map4k2, Map4k3, Map4k4, Map4k5, Map6, Map7, Map7d3, Mapda, Mapk11, Mapk12, Mapk14, Mapk15, Mapk1ip1l, Mapk3, Mapk8, Mapk8ip2, Mapk8ip3, Mapkap1, Mapkapk5, Mapkbp1, Mapre2,
Mapt, Marchf1, Marchf10, Marchf6, Marf1, Mark1, Mark2, Mark3, Mark4, Marveld3, Mast2, Mast3, Mast4, Mat2b, Matcap1, Matcap2, Matk, Matn2, Matn4, Mau2, Mbd1, Mbd2, Mbd4, Mbd6, Mbnl1,
Mboat2, Mboat7, Mbtd1, Mbtps1, Mbtps2, Mcam, Mccc1, Mccc2, Mcf2l, Mcl1, Mcm10, Mcm3ap, Mcm6, Mcm7, Mcm8, Mcm9, Mcmdc2, Mcoln1, Mcoln2, Mcoln3, Mctp1, Mctp2, Mcub, Mdfi, Mdga1,
Mdh1b, Mdn1, Me2, Meaf6, Meak7, Mecom, Med1, Med10, Med12, Med12l, Med13, Med13l, Med14, Med15, Med16, Med23, Med24, Med25, Med26, Med27, Med6, Med8, Mef2a, Mef2c, Mef2d,
Mefv, Meg3, Megf10, Megf6, Megf8, Meikin, Meis2, Meis3, Melk, Meltf, Memo1, Mest, Metap1, Metap1d, Metap2, Metrn, Mettl13, Mettl14, Mettl15, Mettl17, Mettl22, Mettl25, Mettl4, Mettl5, Mettl6,
Mettl8, Mex3a, Mex3b, Mfap1a, Mfap2, Mfhas1, Mfn1, Mfng, Mfsd1, Mfsd11, Mfsd12, Mfsd2a, Mga, Mgam, Mgat4a, Mgat4b, Mgat5, Mgat5b, Mgp, Mgrn1, Mgst3, Mia2, Mib1, Mib2, Mical1,
Mical2, Micall2, Micu2, Micu3, Mid1ip1, Mideas, Mier2, Mif4gd, Miip, Mill2, Mindy1, Mindy3, Mink1, Minpp1, Mios, Mipep, Mipol1, Mis18bp1, Miso1, Mkks, Mkln1, Mknk2, Mkrn1, Mks1, Mlc1,
Mlec, Mlf1, Mlkl, Mllt1, Mllt10, Mllt3, Mlph, Mlx, Mmaa, Mmd, Mmp11, Mmp16, Mmp1b, Mmp2, Mmp28, Mmp8, Mmrn2, Mmut, Mnat1, Mnd1, Mnmip1, Mob2, Mob3a, Mob3b, Mog,
Mogs, Mok, Morc2a, Morc3, Morc4, Morn1, Morn2, Morn3, Morn4, Mosmo, Mospd3, Mov10, Mov10l1, Mpc1, Mpdu1, Mpdz, Mphosph10, Mphosph8, Mphosph9, Mpnd, Mpp1, Mpp2, Mpp3, Mpp4, Mpped2,
Mpzl1, Mr1, Mras, Mrc2, Mre11a, Mreg, Mrnip, Mroh1, Mroh6, Mroh9, Mrpl1, Mrpl13, Mrpl15, Mrpl19, Mrpl27, Mrpl28, Mrpl3, Mrpl30, Mrpl35, Mrpl39, Mrpl4, Mrpl42, Mrpl44, Mrpl47, Mrpl48,
Mrpl49, Mrpl51, Mrpl52, Mrpl9, Mrps11, Mrps12, Mrps18b, Mrps27, Mrps30, Mrps5, Mrs2, Mrtfa, Mrto4, Ms4a14, Ms4a15, Ms4a2, Msh4, Msi1, Msl3, Msln, Msmb, Msr1, Msrb1, Mst1, Mta1,
Mta2, Mta3, Mtbp, Mtcl1, Mtcl2, Mterf3, Mtf1, Mtfr2, Mtg2, Mthfd1, Mthfd1l, Mthfd2, Mtif2, Mtif3, Mtm1, Mtmr1, Mtmr11, Mtmr14, Mtmr2, Mtmr3, Mtmr4, Mtor, Mtrex, Mtrr, Mtss1,
Mtss2, Mttp, Mtus1, Mtx1, Mtx2, Muc1, Muc16, Muc2, Muc4, Muc5b, Mug5, Mul1, Mvb12b, Mvk, Mx1, Mxra8, Myadm, Myb, Mybbp1a, Mybl2, Mybpc2, Mybph, Myc, Mycbp2, Mycbpap,
Mycl, Myct1, Myg1, Myh10, Myh13, Myh15, Myh3, Myh7b, Myl12a, Myl7, Mylk4, Myo10, Myo15a, Myo15b, Myo18a, Myo18b, Myo1b, Myo1c, Myo1e, Myo1h, Myo3a, Myo3b, Myo5a, Myo5b, Myo5c,
Myo6, Myo7b, Myo9a, Myo9b, Myocd, Myof, Myom2, Myom3, Myrf, Mysm1, Myt1l, N4bp1, Naa10, Naa15, Naa16, Naa25, Naa30, Naa40, Naalad2, Naaladl2, Nabp2, Naca, Nacc1, Nae1, Naf1,
Nagk, Nagpa, Naif1, Naip2, Nalcn, Nampt, Nap1l1, Nap1l4, Napb, Napg, Napsa, Narf, Nars1, Nars2, Nasp, Nat10, Nat2, Nav3, Naxd, Nbas, Nbea, Nbeal2, Ncam2, Ncan, Ncapd2

Disease: Breast Cancer, Familial
Identifier: DOID:9008952
Synonyms: familial cancer of breast
Parent terms: is a breast cancer
Child terms with annotated genes: Breast Cancer, Familial Male (1)
